Organism: Faecalibacterium hattorii. Proteins placed by automatic annotation (unreviewed entries).

Member: dTDP-4-dehydrorhamnose 3,5-epimerase (EC 5.1.3.13). Genes: rfbC (C4N23_06060, A0A329ULD3)
  dTDP-4-dehydro-6-deoxy-alpha-D-glucose = dTDP-4-dehydro-beta-L-rhamnose [RHEA:16969]
Other members. Genes: rfbD (C4N23_10330, A0A174A0W0), C4N23_00845 (A0A329UQX6)

Pathway: dTDP-L-rhamnose biosynthesis (carbohydrate biosynthesis) in Faecalibacterium hattorii.
